GMP biosynthesis in Spiroplasma helicoides

Class: Purine metabolism. Proteins placed by automatic annotation (unreviewed entries).

Sub-pathway: GMP from XMP (L-Gln route)
Step 1 of 1: GMP synthase (glutamine-hydrolyzing) (EC 6.3.5.2). Genes: guaA (SHELI_v1c08200, A0A1B3SLF8)
  XMP + L-glutamine + ATP + H2O = GMP + L-glutamate + AMP + diphosphate + 2 H(+) [RHEA:11680]
